Pathway: Arginine biosynthesis - Tepidiforma flava
KEGG pathway tfla00220
Organism: Tepidiforma flava (Prokaryotes > Bacteria > Chloroflexota > Tepidiforma)
Genes are placed on KEGG's reference pathway by orthology. The organism may not use every step.
Class: Metabolism > Amino acid metabolism

Ornithine biosynthesis, glutamate => ornithine (module M00028, complete in this genome)
1) L-Glutamate => N-Acetyl-L-glutamate. Acetyl-CoA + L-Glutamate <=> CoA + N-Acetyl-L-glutamate (R00259, EC 2.3.1.1). Catalysed by glutamate N-acetyltransferase / amino-acid N-acetyltransferase: argJ (O0235_14350).
2) N-Acetyl-L-glutamate => N-Acetyl-L-glutamate 5-phosphate. ATP + N-Acetyl-L-glutamate <=> ADP + N-Acetyl-L-glutamate 5-phosphate (R02649, EC 2.7.2.8). Catalysed by acetylglutamate kinase: argB (O0235_14345).
3) N-Acetyl-L-glutamate 5-phosphate => N-Acetyl-L-glutamate 5-semialdehyde. N-Acetyl-L-glutamate 5-semialdehyde + Orthophosphate + NADP+ <=> N-Acetyl-L-glutamate 5-phosphate + NADPH + H+ (R03443, EC 1.2.1.38). Catalysed by N-acetyl-gamma-glutamyl-phosphate reductase: argC (O0235_14355).
4) N-Acetyl-L-glutamate 5-semialdehyde => N-Acetylornithine. N-Acetylornithine + 2-Oxoglutarate <=> N-Acetyl-L-glutamate 5-semialdehyde + L-Glutamate (R02283, EC 2.6.1.11). Catalysed by acetylornithine/N-succinyldiaminopimelate aminotransferase: O0235_14335.
5) N-Acetylornithine <=> L-Ornithine. N-Acetylornithine + L-Glutamate <=> L-Ornithine + N-Acetyl-L-glutamate (R02282, EC 2.3.1.35). Catalysed by glutamate N-acetyltransferase / amino-acid N-acetyltransferase: argJ.

Ornithine-ammonia cycle (module M00978, partly present)
1) Ammonia => L-Glutamine. ATP + L-Glutamate + Ammonia <=> ADP + Orthophosphate + L-Glutamine (R00253, EC 6.3.1.2). Catalysed by glutamine synthetase: O0235_04985, glnA (O0235_05825).
2) L-Glutamine => Carbamoyl phosphate. 2 ATP + L-Glutamine + HCO3- + H2O <=> 2 ADP + Orthophosphate + L-Glutamate + Carbamoyl phosphate (R00575, EC 6.3.5.5). Catalysed by carbamoyl-phosphate synthase large subunit: carB (O0235_13160); carbamoyl-phosphate synthase small subunit: carA (O0235_13175).
3) Carbamoyl phosphate => L-Citrulline. Carbamoyl phosphate + L-Ornithine <=> Orthophosphate + L-Citrulline (R01398, EC 2.1.3.3). Catalysed by ornithine carbamoyltransferase: argF (O0235_01050).
4) L-Citrulline => N-(L-Arginino)succinate. ATP + L-Citrulline + L-Aspartate <=> AMP + Diphosphate + N-(L-Arginino)succinate (R01954, EC 6.3.4.5). Catalysed by argininosuccinate synthase: O0235_14325.
5) N-(L-Arginino)succinate => L-Arginine. Reaction R01086. No gene is listed for this step.
6) L-Arginine => CO2 + Ammonia. Reaction R13308. No gene is listed for this step.

Further reactions
  L-Glutamate <=> Ammonia. L-Glutamate + NAD+ + H2O <=> 2-Oxoglutarate + Ammonia + NADH + H+ (R00243, EC 1.4.1.3). Catalysed by glutamate dehydrogenase (NAD(P)+): O0235_03655.
  L-Glutamate <=> Ammonia. L-Glutamate + NADP+ + H2O <=> 2-Oxoglutarate + Ammonia + NADPH + H+ (R00248, EC 1.4.1.3). Catalysed by glutamate dehydrogenase (NAD(P)+): O0235_03655.
  L-Glutamine => Ammonia. L-Glutamine + H2O <=> L-Glutamate + Ammonia (R00256, EC 3.5.1.2, 6.3.5.5). Catalysed by carbamoyl-phosphate synthase large subunit: carB; carbamoyl-phosphate synthase small subunit: carA; phosphoribosylformylglycinamidine synthase subunit PurQ / glutaminase: purQ (O0235_08030).
  Urea => Ammonia + HCO3-. Urea + 2 H2O <=> HCO3- + 2 Ammonia (R13420, EC 3.5.1.5). Catalysed by urease subunit beta: ureB (O0235_01475); urease subunit gamma: O0235_01480.

Modules complete in this genome
  Ornithine biosynthesis, glutamate => ornithine (M00028)
